D-erythroascorbate biosynthesis in Umbelopsis vinacea

Class: Cofactor biosynthesis. Proteins placed by automatic annotation (unreviewed entries).

Sub-pathway: dehydro-D-arabinono-1,4-lactone from D-arabinose
Step 2 of 2: D-arabinono-1,4-lactone oxidase (EC 1.1.3.37). Genes: INT44_004888 (A0A8H7Q9F7)
  D-arabinono-1,4-lactone + O2 = dehydro-D-arabinono-1,4-lactone + H2O2 + H(+) [RHEA:23756]
